# Fatty acid degradation - Enterobacter quasiroggenkampii
KEGG pathway equ00071
Organism: Enterobacter quasiroggenkampii (Prokaryotes > Bacteria > Enterobacteria > Enterobacter)
Genes are placed on KEGG's reference pathway by orthology. The organism may not use every step.
Class: Metabolism > Lipid metabolism

beta-Oxidation (module M00087, complete in this genome)
Step 1: Palmitoyl-CoA => trans-Hexadec-2-enoyl-CoA. Palmitoyl-CoA + FAD <=> trans-Hexadec-2-enoyl-CoA + FADH2 (R01279, EC 1.3.99.-). Catalysed by acyl-CoA dehydrogenase: fadE (OM418_04230).
Step 2: trans-Hexadec-2-enoyl-CoA <=> (S)-3-Hydroxyhexadecanoyl-CoA. (S)-3-Hydroxyhexadecanoyl-CoA <=> trans-Hexadec-2-enoyl-CoA + H2O (R04738, EC 4.2.1.17). Catalysed by enoyl-CoA hydratase: OM418_10190; 3-hydroxyacyl-CoA dehydrogenase / enoyl-CoA hydratase / 3-hydroxybutyryl-CoA epimerase: fadJ (OM418_15585); 3-hydroxyacyl-CoA dehydrogenase / enoyl-CoA hydratase / 3-hydroxybutyryl-CoA epimerase / enoyl-CoA isomerase: fadB (OM418_21190).
Step 3: (S)-3-Hydroxyhexadecanoyl-CoA <=> 3-Oxopalmitoyl-CoA. (S)-3-Hydroxyhexadecanoyl-CoA + NAD+ <=> 3-Oxopalmitoyl-CoA + NADH + H+ (R04737, EC 1.1.1.35). Catalysed by 3-hydroxyacyl-CoA dehydrogenase / enoyl-CoA hydratase / 3-hydroxybutyryl-CoA epimerase: fadJ; 3-hydroxyacyl-CoA dehydrogenase / enoyl-CoA hydratase / 3-hydroxybutyryl-CoA epimerase / enoyl-CoA isomerase: fadB.
Step 4: 3-Oxopalmitoyl-CoA <=> Tetradecanoyl-CoA + Acetyl-CoA. Tetradecanoyl-CoA + Acetyl-CoA <=> CoA + 3-Oxopalmitoyl-CoA (R03991, EC 2.3.1.16). Catalysed by acetyl-CoA acyltransferase: fadI (OM418_15590), fadA (OM418_21195).
Step 5: Tetradecanoyl-CoA => trans-Tetradec-2-enoyl-CoA. Tetradecanoyl-CoA + FAD <=> trans-Tetradec-2-enoyl-CoA + FADH2 (R03990, EC 1.3.99.-). Catalysed by acyl-CoA dehydrogenase: fadE.
Step 6: trans-Tetradec-2-enoyl-CoA <=> (S)-3-Hydroxytetradecanoyl-CoA. (S)-3-Hydroxytetradecanoyl-CoA <=> trans-Tetradec-2-enoyl-CoA + H2O (R04740, EC 4.2.1.17). Catalysed by enoyl-CoA hydratase: OM418_10190; 3-hydroxyacyl-CoA dehydrogenase / enoyl-CoA hydratase / 3-hydroxybutyryl-CoA epimerase: fadJ; 3-hydroxyacyl-CoA dehydrogenase / enoyl-CoA hydratase / 3-hydroxybutyryl-CoA epimerase / enoyl-CoA isomerase: fadB.
Step 7: (S)-3-Hydroxytetradecanoyl-CoA <=> 3-Oxotetradecanoyl-CoA. (S)-3-Hydroxytetradecanoyl-CoA + NAD+ <=> 3-Oxotetradecanoyl-CoA + NADH (R04739, EC 1.1.1.35). Catalysed by 3-hydroxyacyl-CoA dehydrogenase / enoyl-CoA hydratase / 3-hydroxybutyryl-CoA epimerase: fadJ; 3-hydroxyacyl-CoA dehydrogenase / enoyl-CoA hydratase / 3-hydroxybutyryl-CoA epimerase / enoyl-CoA isomerase: fadB.
Step 8: 3-Oxotetradecanoyl-CoA <=> Lauroyl-CoA + Acetyl-CoA. Lauroyl-CoA + Acetyl-CoA <=> CoA + 3-Oxotetradecanoyl-CoA (R03858, EC 2.3.1.16). Catalysed by acetyl-CoA acyltransferase: fadI, fadA.
Step 9: Lauroyl-CoA => 2-trans-Dodecenoyl-CoA. Lauroyl-CoA + FAD <=> 2-trans-Dodecenoyl-CoA + FADH2 (R03857, EC 1.3.99.-). Catalysed by acyl-CoA dehydrogenase: fadE.
Step 10: 2-trans-Dodecenoyl-CoA <=> (S)-3-Hydroxydodecanoyl-CoA. (S)-3-Hydroxydodecanoyl-CoA <=> 2-trans-Dodecenoyl-CoA + H2O (R04170, EC 4.2.1.17). Catalysed by enoyl-CoA hydratase: OM418_10190; 3-hydroxyacyl-CoA dehydrogenase / enoyl-CoA hydratase / 3-hydroxybutyryl-CoA epimerase: fadJ; 3-hydroxyacyl-CoA dehydrogenase / enoyl-CoA hydratase / 3-hydroxybutyryl-CoA epimerase / enoyl-CoA isomerase: fadB.
Step 11: (S)-3-Hydroxydodecanoyl-CoA <=> 3-Oxododecanoyl-CoA. (S)-3-Hydroxydodecanoyl-CoA + NAD+ <=> 3-Oxododecanoyl-CoA + NADH + H+ (R04741, EC 1.1.1.35). Catalysed by 3-hydroxyacyl-CoA dehydrogenase / enoyl-CoA hydratase / 3-hydroxybutyryl-CoA epimerase: fadJ; 3-hydroxyacyl-CoA dehydrogenase / enoyl-CoA hydratase / 3-hydroxybutyryl-CoA epimerase / enoyl-CoA isomerase: fadB.
Step 12: 3-Oxododecanoyl-CoA <=> Decanoyl-CoA + Acetyl-CoA. Decanoyl-CoA + Acetyl-CoA <=> CoA + 3-Oxododecanoyl-CoA (R04742, EC 2.3.1.16). Catalysed by acetyl-CoA acyltransferase: fadI, fadA.
Step 13: Decanoyl-CoA => trans-Dec-2-enoyl-CoA. Decanoyl-CoA + FAD <=> trans-Dec-2-enoyl-CoA + FADH2 (R04754, EC 1.3.99.-). Catalysed by acyl-CoA dehydrogenase: fadE.
Step 14: trans-Dec-2-enoyl-CoA <=> (S)-Hydroxydecanoyl-CoA. (S)-Hydroxydecanoyl-CoA <=> trans-Dec-2-enoyl-CoA + H2O (R04744, EC 4.2.1.17). Catalysed by enoyl-CoA hydratase: OM418_10190; 3-hydroxyacyl-CoA dehydrogenase / enoyl-CoA hydratase / 3-hydroxybutyryl-CoA epimerase: fadJ; 3-hydroxyacyl-CoA dehydrogenase / enoyl-CoA hydratase / 3-hydroxybutyryl-CoA epimerase / enoyl-CoA isomerase: fadB.
Step 15: (S)-Hydroxydecanoyl-CoA <=> 3-Oxodecanoyl-CoA. Reaction R04743. No gene is listed for this step.
Step 16: 3-Oxodecanoyl-CoA <=> Octanoyl-CoA + Acetyl-CoA. Octanoyl-CoA + Acetyl-CoA <=> CoA + 3-Oxodecanoyl-CoA (R03778, EC 2.3.1.16). Catalysed by acetyl-CoA acyltransferase: fadI, fadA.
Step 17: Octanoyl-CoA => trans-Oct-2-enoyl-CoA. Octanoyl-CoA + FAD <=> trans-Oct-2-enoyl-CoA + FADH2 (R03777, EC 1.3.99.-). Catalysed by acyl-CoA dehydrogenase: fadE.
Step 18: trans-Oct-2-enoyl-CoA <=> (S)-3-Hydroxyoctanoyl-CoA. (S)-3-Hydroxyoctanoyl-CoA <=> trans-Oct-2-enoyl-CoA + H2O (R04746, EC 4.2.1.17). Catalysed by enoyl-CoA hydratase: OM418_10190; 3-hydroxyacyl-CoA dehydrogenase / enoyl-CoA hydratase / 3-hydroxybutyryl-CoA epimerase: fadJ; 3-hydroxyacyl-CoA dehydrogenase / enoyl-CoA hydratase / 3-hydroxybutyryl-CoA epimerase / enoyl-CoA isomerase: fadB.
Step 19: (S)-3-Hydroxyoctanoyl-CoA <=> 3-Oxooctanoyl-CoA. (S)-3-Hydroxyoctanoyl-CoA + NAD+ <=> 3-Oxooctanoyl-CoA + NADH + H+ (R04745, EC 1.1.1.35). Catalysed by 3-hydroxyacyl-CoA dehydrogenase / enoyl-CoA hydratase / 3-hydroxybutyryl-CoA epimerase: fadJ; 3-hydroxyacyl-CoA dehydrogenase / enoyl-CoA hydratase / 3-hydroxybutyryl-CoA epimerase / enoyl-CoA isomerase: fadB.
Step 20: 3-Oxooctanoyl-CoA <=> Hexanoyl-CoA + Acetyl-CoA. Hexanoyl-CoA + Acetyl-CoA <=> CoA + 3-Oxooctanoyl-CoA (R04747, EC 2.3.1.16). Catalysed by acetyl-CoA acyltransferase: fadI, fadA.
Step 21: Hexanoyl-CoA => trans-Hex-2-enoyl-CoA. Hexanoyl-CoA + FAD <=> trans-Hex-2-enoyl-CoA + FADH2 (R04751, EC 1.3.99.-). Catalysed by acyl-CoA dehydrogenase: fadE.
Step 22: trans-Hex-2-enoyl-CoA <=> (S)-Hydroxyhexanoyl-CoA. (S)-Hydroxyhexanoyl-CoA <=> trans-Hex-2-enoyl-CoA + H2O (R04749, EC 4.2.1.17). Catalysed by enoyl-CoA hydratase: OM418_10190; 3-hydroxyacyl-CoA dehydrogenase / enoyl-CoA hydratase / 3-hydroxybutyryl-CoA epimerase: fadJ; 3-hydroxyacyl-CoA dehydrogenase / enoyl-CoA hydratase / 3-hydroxybutyryl-CoA epimerase / enoyl-CoA isomerase: fadB.
Step 23: (S)-Hydroxyhexanoyl-CoA <=> 3-Oxohexanoyl-CoA. (S)-Hydroxyhexanoyl-CoA + NAD+ <=> 3-Oxohexanoyl-CoA + NADH + H+ (R04748, EC 1.1.1.35). Catalysed by 3-hydroxyacyl-CoA dehydrogenase / enoyl-CoA hydratase / 3-hydroxybutyryl-CoA epimerase: fadJ; 3-hydroxyacyl-CoA dehydrogenase / enoyl-CoA hydratase / 3-hydroxybutyryl-CoA epimerase / enoyl-CoA isomerase: fadB.
Step 24: 3-Oxohexanoyl-CoA <=> Butanoyl-CoA + Acetyl-CoA. Acetyl-CoA + Butanoyl-CoA <=> CoA + 3-Oxohexanoyl-CoA (R01177, EC 2.3.1.16, 2.3.1.9). Catalysed by acetyl-CoA C-acetyltransferase: OM418_08915, OM418_17865; acetyl-CoA acyltransferase: fadI, fadA.
Step 25: Butanoyl-CoA => Crotonoyl-CoA. Butanoyl-CoA + FAD <=> FADH2 + Crotonoyl-CoA (R01175, EC 1.3.99.-). Catalysed by acyl-CoA dehydrogenase: fadE.
Step 26: Crotonoyl-CoA <=> (S)-3-Hydroxybutanoyl-CoA. (S)-3-Hydroxybutanoyl-CoA <=> Crotonoyl-CoA + H2O (R03026, EC 4.2.1.17). Catalysed by enoyl-CoA hydratase: OM418_10190; 3-hydroxyacyl-CoA dehydrogenase / enoyl-CoA hydratase / 3-hydroxybutyryl-CoA epimerase: fadJ; 3-hydroxyacyl-CoA dehydrogenase / enoyl-CoA hydratase / 3-hydroxybutyryl-CoA epimerase / enoyl-CoA isomerase: fadB.
Step 27: (S)-3-Hydroxybutanoyl-CoA <=> Acetoacetyl-CoA. (S)-3-Hydroxybutanoyl-CoA + NAD+ <=> Acetoacetyl-CoA + NADH + H+ (R01975, EC 1.1.1.35). Catalysed by 3-hydroxyacyl-CoA dehydrogenase / enoyl-CoA hydratase / 3-hydroxybutyryl-CoA epimerase: fadJ; 3-hydroxyacyl-CoA dehydrogenase / enoyl-CoA hydratase / 3-hydroxybutyryl-CoA epimerase / enoyl-CoA isomerase: fadB.
Step 28: Acetoacetyl-CoA <=> Acetyl-CoA. 2 Acetyl-CoA <=> CoA + Acetoacetyl-CoA (R00238, EC 2.3.1.16, 2.3.1.9). Catalysed by acetyl-CoA C-acetyltransferase: OM418_08915, OM418_17865; acetyl-CoA acyltransferase: fadI, fadA.

Further reactions
Hexadecanoic acid <=> Palmitoyl-CoA. ATP + Hexadecanoic acid + CoA <=> AMP + Palmitoyl-CoA + Diphosphate (R01280, EC 6.2.1.3). Catalysed by long-chain-fatty-acid---CoA ligase: fadD (OM418_13105).
(S)-3-Hydroxybutanoyl-CoA <=> (R)-3-Hydroxybutanoyl-CoA (R03276, EC 5.1.2.3). Catalysed by 3-hydroxyacyl-CoA dehydrogenase / enoyl-CoA hydratase / 3-hydroxybutyryl-CoA epimerase: fadJ; 3-hydroxyacyl-CoA dehydrogenase / enoyl-CoA hydratase / 3-hydroxybutyryl-CoA epimerase / enoyl-CoA isomerase: fadB.
Acyl-carrier protein + Long-chain fatty acid <=> Long-chain acyl-[acyl-carrier protein]. ATP + Long-chain fatty acid + Acyl-carrier protein <=> AMP + Diphosphate + Long-chain acyl-[acyl-carrier protein] (R01406, EC 6.2.1.20). Catalysed by acyl-[acyl-carrier-protein]-phospholipid O-acyltransferase / long-chain-fatty-acid--[acyl-carrier-protein] ligase: aas (OM418_17805).
cis,cis-3,6-Dodecadienoyl-CoA <=> trans,cis-Lauro-2,6-dienoyl-CoA (R04756, EC 5.3.3.8). Catalysed by 3-hydroxyacyl-CoA dehydrogenase / enoyl-CoA hydratase / 3-hydroxybutyryl-CoA epimerase / enoyl-CoA isomerase: fadB.
Primary alcohol <=> Aldehyde. Primary alcohol + NAD+ <=> Aldehyde + NADH + H+ (R00623, EC 1.1.1.1). Catalysed by S-(hydroxymethyl)glutathione dehydrogenase / alcohol dehydrogenase: OM418_10630; acetaldehyde dehydrogenase / alcohol dehydrogenase: adhE (OM418_12530); alcohol dehydrogenase, propanol-preferring: adhP (OM418_11505); alcohol dehydrogenase: fucO (OM418_21865).
Aldehyde <=> Fatty acid. Aldehyde + NAD+ + H2O <=> Fatty acid + NADH + H+ (R00631, EC 1.2.1.3). Catalysed by aldehyde dehydrogenase (NAD+): OM418_02710.

Modules complete in this genome
beta-Oxidation, acyl-CoA synthesis (M00086)
beta-Oxidation (M00087)
